Organism: Jeotgalibacillus alimentarius. Proteins placed by automatic annotation (unreviewed entries).

Member: phosphate propanoyltransferase (EC 2.3.1.222). Genes: KP77_28070 (A0A0C2R8S6)
  propanoyl-CoA + phosphate = propanoyl phosphate + CoA [RHEA:28046]

Pathway: 1,2-propanediol degradation (polyol metabolism) in Jeotgalibacillus alimentarius.
